One subsystem of panAsp_v1 (panAsp-GEM), a genome-scale metabolic model of Aspergillus oryzae: 3 reactions and 5 genes.

- 2-oxoglutarate + L-tyrosine <-> 3-(4-hydroxyphenyl)pyruvate + L-glutamate in the cytoplasm. L-tyrosine:2-oxoglutarate aminotransferase (EC 2.6.1.1, 2.6.1.5, 2.6.1.57, 2.6.1.9), encoded by cluster_10848 or cluster_7441 or cluster_9403. Added from OtherAsp via addRxnsAndMets()
- trans-4-coumarate + ATP + coenzyme A <-> 4-coumaroyl-CoA + AMP + diphosphate in the cytoplasm. 4-Coumarate:CoA ligase (AMP-forming) (EC 6.2.1.12), encoded by cluster_1 or cluster_1550. Added from OtherAsp via addRxnsAndMets()
- 2-Succinylbenzoyl-CoA -> coenzyme A + Spirodilactone in the cytoplasm. OtherAsp_R05455, no gene assigned. Added from OtherAsp via addRxnsAndMets()

Subsystem: Ubiquinone and other terpenoid-quinone biosynthesis